Organism: Capsicum annuum
Source: CannuumCyc enzyme list, placed on PMN pathways by enzyme name (computationally predicted pathway/genome database)

Reactions in order:
1. H+ + H2O + cytidine => uridine + ammonium (EC 3.5.4.5)
   enzyme: cytidine deaminase, encoded by CA06g27650, CA04g19910
2. uridine + ATP => H+ + UMP + ADP (EC 2.7.1.48)
   enzyme: uridine kinase, encoded by CA10g01110, CA11g02250, CA00g57520, CA02g08990, CA03g09750, CA03g29060, CA05g09180, CA06g14260, CA06g14270, CA07g20690
3. cytidine + ATP => CMP + ADP + H+ (EC 2.7.1.48, 2.7.1.213)
   no enzyme is linked to this step in the database

Genes (12): CA06g27650, CA04g19910, CA10g01110, CA11g02250, CA00g57520, CA02g08990, CA03g09750, CA03g29060, CA05g09180, CA06g14260, CA06g14270, CA07g20690

This is the pathway pyrimidine ribonucleosides salvage I

Identifier: PWY-7193
Pathway class: Pyrimidine Nucleotide Salvage
Part of: superpathway of pyrimidine ribonucleosides salvage
Linked pathways: CMP -> CMP phosphorylation; UMP -> UTP and CTP de novo biosynthesis
Evidence in the reference record: experimental

Summary (from the reference record of this pathway):
General Background The essential ribonucleoside triphosphates (UTP and CTP) can be synthesized either de novo (see superpathway of pyrimidine ribonucleotides de novo biosynthesis) or by utilizing free pyrimidine bases (uracil and cytosine) or their nucleosides (uridine and cytidine) by importing them from the environment. Both free bases and nucleosides can be imported into the cell by specialized transporters [PMID 8982282, 22616996, 22857534]. On the other hand, nucleotides (which are phosphorylated) can not be imported due to their negative charge, and thus can not be salvaged from the environment. Salvage is very important for many types of organisms and cells. Studies with the plant Arabidopsis thaliana showed that uracil salvage is necessary for early development [PMID 19563437] and that uridine salvage plays a crucial role in photoassimilate allocation and partioning [PMID 21828290]. The inability to salvage uracil caused a light-dependent dramatic pale-green to albino phenotype, dwarfism and the inability to produce viable progeny in loss-of-function mutants [PMID 19563437]. In mammals it is generally accepted that only the liver and kidney maintain de novo pyrimidine and purine synthesis, and supply other tissues and organs, including the brain, with pyrimidine nucleosides (mainly uridine) and purine nucleosides and bases for nucleotide synthesis [PMID 11782482, 15772079, 16769123]. Any of the pyrimidine bases and pyrimidine nucleosides can in theory serve as a total source of pyrimidine for ribonucleoside triphosphates biosynthesis (and subsequently for deoxyribonucleoside triphosphates synthesis). It is well documented that yeast prefer to salvage nucleobases, while animals prefer the salvage of nucleosides. About This Pathway The key enzyme in this salvage pathway is uridine-cytidine kinase (also known as uridine kinase, EC 2.7.1.48). This enzyme catalyzes the phosphorylation of the nucleosides uridine and cytidine to their monophosphate forms. The enzyme is found in archaea, bacteria, fungi, plants and animals, although some differences exists among the enzymes. For example, the enzyme from Escherichia coli prefers GTP as the phosphate donor [PMID 211379], while the mammalian enzyme prefers ATP. The enzymes from Arabidopsis thaliana are dual-domain proteins, with the second domain resembling EC 2.4.2.9, uracil phosphoribosyltransferase, although they were shown to lack such activity [PMID 19563437]. Another enzyme that participates in the salvage of nucleosides is cytidine deaminase (EC 3.5.4.5). It has been shown in Escherichia coli that exogenously supplied cytidine is not directly converted to CMP. Instead, a very active cytidine deaminase converts it rapidly to uridine, which is phosphorylated to UMP, and eventually converted to UTP and CTP. However, exogenously supplied cytidine will be phosphorylated to CMP if cytidine deaminase is blocked by mutation. This pathway was shown to be the exclusive pyrimidine ribonucleoside salvage pathway operating in potato tubers [PMID 12244448].
